Pentose and glucuronate interconversions in Sutterellaceae bacterium 4NBBH2 (metagenomic species pangenome msp_0239)
Subsystem of Gut microbiome atlas model msp_0239, a genome-scale metabolic model of Sutterellaceae bacterium 4NBBH2 (metagenomic species pangenome msp_0239). It holds 8 reactions.
The model file names no subsystems; reactions are grouped by the subsystem or pathway that their identifiers have in BiGG, VMH, KEGG or MetaCyc, so a group may be only a fragment of its pathway.

- H2O + NADP + 2,5-Dioxopentanoate => NADPH + 2-Oxoglutarate + 2 H+ in the cytosol. 2,5-dioxopentanoate:NADP+ 5-oxidoreductase (EC 1.2.1.26), no gene assigned.
- UTP + Glucose-1-phosphate <=> PPi + UDP-glucose in the cytosol. UTP:alpha-D-glucose-1-phosphate uridylyltransferase (EC 2.7.7.9), no gene assigned.
- H2O + 2 NAD + UDP-glucose => 2 NADH + 3 H+ + UDPglucuronate in the cytosol. UDPglucose:NAD+ oxidoreductase (EC 1.1.1.22), no gene assigned.
- NADP + Xylose <=> NADPH + H+ + D-Xylonolactone in the cytosol. D-xylose:NADP+ 1-oxidoreductase (EC 1.1.1.179), no gene assigned.
- D-Altronate => H2O + 2-keto-3-deoxygluconate in the cytosol. D-Altronate hydro-lyase (EC 4.2.1.7), no gene assigned.
- ATP + D-Lyxulose => ADP + D-Xylulose5-phosphate in the cytosol. ATP:D-xylulose 5-phosphotransferase (EC 2.7.1.17), no gene assigned.
- H2O + Digalacturonate => 2 D-Galacturonate in the cytosol. rxn05122 (EC 3.2.1.67), no gene assigned.
- H2O + Glucuronide => Alcohol + Glucuronate in the cytosol. beta-D-Glucuronoside glucuronosohydrolase (EC 3.2.1.31), no gene assigned.